Organism: Amborella trichopoda
Source: MapMan bin assignment (PLAZA 5.0)

Genes assigned to this bin (1):
- ATR1096G130

MapMan bin: Protein homeostasis > ubiquitin-proteasome system > 26S proteasome > 20S core particle > alpha-type components > component alpha type-7
Identifier: 19.2.5.1.1.7
Parent bin: Protein homeostasis > ubiquitin-proteasome system > 26S proteasome > 20S core particle > alpha-type components
